Pyrimidine degradation in Minwuia IMCC3009

Genome GCF_029909415.1 (Alphaproteobacteria); 6 of 7 orthologous groups present.

- SsuD, Pyrimidine monooxygenase RutA (COG2141; EC 1.14.99.46): QGV55_RS00640 (WP_281018815.1, 341 aa), QGV55_RS02465 (WP_281018455.1, 314 aa), QGV55_RS02870 (WP_281018374.1, 283 aa), QGV55_RS02925 (WP_281018362.1, 334 aa), QGV55_RS05060 (WP_281017933.1, 338 aa), QGV55_RS05335 (WP_281017881.1, 359 aa), QGV55_RS05760 (WP_281017809.1, 419 aa), QGV55_RS06590 (WP_281017645.1, 410 aa), QGV55_RS06680 (WP_281017627.1, 414 aa), QGV55_RS07630 (WP_281017429.1, 359 aa), QGV55_RS08785 (WP_281017197.1, 352 aa), QGV55_RS11470 (WP_281016677.1, 351 aa), QGV55_RS11565 (WP_281016657.1, 306 aa), QGV55_RS11680 (WP_281016633.1, 318 aa), QGV55_RS11940 (WP_281016583.1, 279 aa), QGV55_RS12820 (WP_281016398.1, 341 aa), QGV55_RS14500 (WP_281016069.1, 345 aa), QGV55_RS14575 (WP_281016054.1, 337 aa), QGV55_RS14795 (WP_281016013.1, 393 aa), QGV55_RS15585 (WP_281019731.1, 278 aa), QGV55_RS15750 (WP_281019699.1, 300 aa), QGV55_RS16690 (WP_281019503.1, 312 aa), QGV55_RS18195 (WP_281019220.1, 342 aa), QGV55_RS18260 (WP_281019207.1, 365 aa), QGV55_RS19125 (WP_281019039.1, 287 aa)
  (1) uracil + FMNH2 + NADH + O2 = (Z)-3-ureidoacrylate + FMN + NAD(+) + H2O + H(+). (2) thymine + FMNH2 + NADH + O2 = (Z)-2-methylureidoacrylate + FMN + NAD(+) + H2O + H(+)
- PncA, Ureidoacrylate amidohydrolase (COG1335; EC 3.5.1.110): QGV55_RS00980 (WP_281018749.1, 208 aa), QGV55_RS06015 (WP_281017758.1, 269 aa), QGV55_RS12565 (WP_281016439.1, 225 aa), QGV55_RS12575 (WP_281016437.1, 223 aa), QGV55_RS17230 (WP_281019404.1, 219 aa)
  (1) (Z)-3-ureidoacrylate + H2O + H(+) = (Z)-3-aminoacrylate + NH4(+) + CO2. (2) (Z)-2-methylureidoacrylate + H2O + H(+) = (Z)-2-methylaminoacrylate + NH4(+) + CO2
- RidA, Enamine deaminase RidA (COG0251; EC 3.5.99.10): QGV55_RS00370 (WP_281018868.1, 155 aa), QGV55_RS02920 (WP_281018363.1, 130 aa), QGV55_RS03670 (WP_281018212.1, 130 aa), QGV55_RS06020 (WP_281017757.1, 156 aa), QGV55_RS14105 (WP_281016149.1, 129 aa)
  (1) 2-iminobutanoate + H2O = 2-oxobutanoate + NH4(+). (2) 2-iminopropanoate + H2O = pyruvate + NH4(+)
- NfnB, Malonic semialdehyde reductase (COG0778; EC 1.1.1.298): QGV55_RS03745 (WP_281018197.1, 192 aa), QGV55_RS06375 (WP_281017688.1, 196 aa), QGV55_RS06670 (WP_281017629.1, 242 aa), QGV55_RS15065 (WP_281019828.1, 225 aa)
  3-hydroxypropanoate + NADP(+) = 3-oxopropanoate + NADPH + H(+)
- YdfG, 3-hydroxy acid dehydrogenase (COG4221; 1.1.1.298;EC 1.1.1.381): QGV55_RS01790 (WP_281018588.1, 267 aa), QGV55_RS03980 (WP_281018151.1, 286 aa), QGV55_RS05385 (WP_281017871.1, 237 aa), QGV55_RS14885 (WP_281015995.1, 257 aa), QGV55_RS18650 (WP_281019133.1, 258 aa)
  3-hydroxypropanoate + NADP(+) = 3-oxopropanoate + NADPH + H(+); L-allo-threonine + NADP(+) = aminoacetone + CO2 + NADPH
- RutF, NADH-flavin reductase (COG1853; EC 1.5.1.42): QGV55_RS10195 (WP_281016917.1, 161 aa), QGV55_RS19320 (WP_281019001.1, 203 aa)
  FMNH2 + NAD(+) = FMN + NADH + 2 H(+)
Not found in this genome: UraA (COG2233)
